One subsystem of EMBL GEMs Prevotella falsenii DSM 22864 JCM 15124, a genome-scale metabolic model of Prevotella falsenii DSM 22864 JCM 15124: 7 reactions and 5 genes.
The model file names no subsystems; reactions are grouped by the subsystem or pathway that their identifiers have in BiGG, VMH, KEGG or MetaCyc, so a group may be only a fragment of its pathway.

1. Glucose 6 phosphate isomerase, EC 5.3.1.9
   D-Glucose 6-phosphate ⇌ Beta D glucose 6 phosphate  (cytosol)
   Genes: WP_024998974.1

2. Ribose-5-phosphate isomerase, EC 5.3.1.6
   Alpha-D-Ribose 5-phosphate ⇌ D-Ribulose 5-phosphate  (cytosol)
   Genes: WP_024998877.1

3. Ribulose 5-phosphate 3-epimerase, EC 5.1.3.1
   D-Ribulose 5-phosphate ⇌ D-Xylulose 5-phosphate  (cytosol)
   Genes: WP_036885237.1

4. Transketolase, EC 2.2.1.1
   Alpha-D-Ribose 5-phosphate + D-Xylulose 5-phosphate ⇌ Glyceraldehyde 3-phosphate + Sedoheptulose 7-phosphate  (cytosol)
   Genes: WP_024998878.1

5. Transketolase, EC 2.2.1.1
   D-Erythrose 4-phosphate + D-Xylulose 5-phosphate ⇌ D-Fructose 6-phosphate + Glyceraldehyde 3-phosphate  (cytosol)
   Genes: WP_024998878.1

6. Phosphofructokinase (s7p), EC 2.7.1.11
   ATP + Sedoheptulose 7-phosphate → ADP + H+ + Sedoheptulose 1,7-bisphosphate  (cytosol)
   Genes: WP_024998899.1

7. Sedoheptulose 1,7-bisphosphate D-glyceraldehyde-3-phosphate-lyase, EC 4.1.2.13
   Sedoheptulose 1,7-bisphosphate ⇌ Dihydroxyacetone phosphate + D-Erythrose 4-phosphate  (cytosol)

Subsystem: Pentose phosphate pathway